Organism: Citrus clementina
Source: MapMan bin assignment (PLAZA 5.0)

Subgroup 1 (3):
Ciclev10004178m.g, LOC18042997, LOC18054978

Subgroup 2 (1):
LOC18044515

Subgroup 3 (2):
LOC18044871, LOC18049478

Subgroup 4 (5):
- LOC18049330 (serine/threonine-protein kinase 38)
- LOC18032109 (serine/threonine-protein kinase tricorner)
- LOC18042463 (serine/threonine-protein kinase tricorner)
- LOC18056077 (serine/threonine-protein kinase tricorner)
- LOC18055756 (serine/threonine-protein kinase tricorner)

Subgroup 5 (14):
- LOC112095415 (serine/threonine-protein kinase D6PKL1-like)
- LOC18033152 (serine/threonine-protein kinase RHS3)
- LOC18033732 (phototropin-2)
- LOC18033780 (phototropin-1)
- LOC18038842 (serine/threonine-protein kinase D6PKL2)
- LOC18039034 (serine/threonine-protein kinase KIPK2)
- LOC18044970 (serine/threonine-protein kinase OXI1)
- LOC18047130 (serine/threonine-protein kinase WAG1)
- LOC18048882 (serine/threonine-protein kinase D6PK)
- LOC18051173 (serine/threonine-protein kinase D6PKL2)
- LOC18051222 (protein kinase PVPK-1)
- LOC18052882 (serine/threonine-protein kinase UCNL)
- LOC18055193 (serine/threonine-protein kinase D6PK)
- LOC18055693 (protein kinase PINOID 2)

MapMan bin: Protein modification > phosphorylation > AGC protein kinase superfamily
Identifier: 18.4.6
Parent bin: Protein modification > phosphorylation
Child terms with annotated genes: Protein modification > phosphorylation > AGC protein kinase superfamily > protein kinase (MAST) (3); Protein modification > phosphorylation > AGC protein kinase superfamily > protein kinase (PDK) (1); Protein modification > phosphorylation > AGC protein kinase superfamily > protein kinase (AGC-VI/PKA) (2); Protein modification > phosphorylation > AGC protein kinase superfamily > protein kinase (AGC-VII/NDR) (5); Protein modification > phosphorylation > AGC protein kinase superfamily > protein kinase (AGC-VIII) (14)
